Pathway: Amino sugar and nucleotide sugar metabolism - Edwardsiella tarda
KEGG pathway etd00520
Organism: Edwardsiella tarda (Prokaryotes > Bacteria > Enterobacteria > Edwardsiella)
Projected from a reference pathway through KEGG orthologs, so not all of it need apply to this organism.
Class: Metabolism > Carbohydrate metabolism

UDP-MurNAc biosynthesis, Fru-6P => UDP-MurNAc (module M00995, complete in this genome):
Step 1: D-Fructose 6-phosphate => D-Glucosamine 6-phosphate. L-Glutamine + D-Fructose 6-phosphate <=> L-Glutamate + D-Glucosamine 6-phosphate (R00768, EC 2.6.1.16). Catalysed by glutamine---fructose-6-phosphate transaminase (isomerizing): ETAF_3196.
Step 2: D-Glucosamine 6-phosphate <=> alpha-D-Glucosamine 1-phosphate. alpha-D-Glucosamine 1-phosphate <=> D-Glucosamine 6-phosphate (R02060, EC 5.4.2.10). Catalysed by phosphoglucosamine mutase: ETAF_0356.
Step 3: alpha-D-Glucosamine 1-phosphate => N-Acetyl-alpha-D-glucosamine 1-phosphate. Acetyl-CoA + alpha-D-Glucosamine 1-phosphate <=> CoA + N-Acetyl-alpha-D-glucosamine 1-phosphate (R05332, EC 2.3.1.157). Catalysed by bifunctional UDP-N-acetylglucosamine pyrophosphorylase / glucosamine-1-phosphate N-acetyltransferase: ETAF_3195.
Step 4: N-Acetyl-alpha-D-glucosamine 1-phosphate => UDP-N-acetyl-alpha-D-glucosamine. UTP + N-Acetyl-alpha-D-glucosamine 1-phosphate <=> Diphosphate + UDP-N-acetyl-alpha-D-glucosamine (R00416, EC 2.7.7.23). Catalysed by bifunctional UDP-N-acetylglucosamine pyrophosphorylase / glucosamine-1-phosphate N-acetyltransferase: ETAF_3195.
Step 5: UDP-N-acetyl-alpha-D-glucosamine => UDP-N-acetyl-3-(1-carboxyvinyl)-D-glucosamine. Phosphoenolpyruvate + UDP-N-acetyl-alpha-D-glucosamine <=> UDP-N-acetyl-3-(1-carboxyvinyl)-D-glucosamine + Orthophosphate (R00660, EC 2.5.1.7). Catalysed by UDP-N-acetylglucosamine 1-carboxyvinyltransferase: ETAF_0461.
Step 6: UDP-N-acetyl-3-(1-carboxyvinyl)-D-glucosamine => UDP-N-acetylmuramate. UDP-N-acetylmuramate + NAD+ <=> UDP-N-acetyl-3-(1-carboxyvinyl)-D-glucosamine + NADH + H+ (R03191, EC 1.3.1.98). Catalysed by UDP-N-acetylmuramate dehydrogenase: ETAF_0138. Alternatively: UDP-N-acetylmuramate + NADP+ <=> UDP-N-acetyl-3-(1-carboxyvinyl)-D-glucosamine + NADPH + H+ (R03192, EC 1.3.1.98). Catalysed by UDP-N-acetylmuramate dehydrogenase: ETAF_0138.

UDP-Glc biosynthesis, Glc => UDP-Glc (module M00549, complete in this genome):
Step 1: alpha-D-Glucose => alpha-D-Glucose 6-phosphate. ATP + alpha-D-Glucose <=> ADP + alpha-D-Glucose 6-phosphate (R01786, EC 2.7.1.2). Catalysed by glucokinase: ETAF_1069.
Step 2: alpha-D-Glucose 6-phosphate <=> D-Glucose 1-phosphate. D-Glucose 1-phosphate <=> alpha-D-Glucose 6-phosphate (R00959, EC 5.4.2.2). Catalysed by phosphoglucomutase: ETAF_2346.
Step 3: D-Glucose 1-phosphate <=> UDP-glucose. UTP + D-Glucose 1-phosphate <=> Diphosphate + UDP-glucose (R00289, EC 2.7.7.9). Catalysed by UTP--glucose-1-phosphate uridylyltransferase: ETAF_1118, ETAF_1394.

UDP-Gal biosynthesis, Gal => UDP-Gal (module M00554, complete in this genome):
Step 1: alpha-D-Galactose => alpha-D-Galactose 1-phosphate. ATP + alpha-D-Galactose <=> ADP + alpha-D-Galactose 1-phosphate (R01092, EC 2.7.1.6). Catalysed by galactokinase: ETAF_2307.
Step 2: alpha-D-Galactose 1-phosphate <=> UDP-alpha-D-galactose. UDP-glucose + alpha-D-Galactose 1-phosphate <=> D-Glucose 1-phosphate + UDP-alpha-D-galactose (R00955, EC 2.7.7.12). Catalysed by UDPglucose--hexose-1-phosphate uridylyltransferase: ETAF_2306.

UDP-GlcA/GalA biosynthesis, UDP-Glc => UDP-GlcA => UDP-GalA (module M00999, complete in this genome):
Step 1: UDP-glucose => UDP-glucuronate. UDP-glucose + H2O + 2 NAD+ <=> UDP-glucuronate + 2 NADH + 2 H+ (R00286, EC 1.1.1.22). Catalysed by UDPglucose 6-dehydrogenase: ETAF_1120.
Step 2: UDP-glucuronate <=> UDP-D-galacturonate (R01385, EC 5.1.3.6). Catalysed by UDP-glucuronate 4-epimerase: ETAF_1121.

Further reactions:
- 1,6-Anhydro-N-acetyl-beta-muramate => N-Acetylmuramic acid 6-phosphate. ATP + 1,6-Anhydro-N-acetyl-beta-muramate + H2O <=> ADP + N-Acetylmuramic acid 6-phosphate (R12755, EC 2.7.1.170). Catalysed by anhydro-N-acetylmuramic acid kinase: ETAF_1523.
- N-Acetyl-D-glucosamine => N-Acetyl-D-glucosamine 6-phosphate. ATP + N-Acetyl-D-glucosamine <=> ADP + N-Acetyl-D-glucosamine 6-phosphate (R01201, EC 2.7.1.59). Catalysed by N-acetylglucosamine kinase: ycfX (ETAF_1862).
- D-Fructose 6-phosphate <=> D-Mannose 6-phosphate. D-Mannose 6-phosphate <=> D-Fructose 6-phosphate (R00772, EC 5.3.1.8). Catalysed by mannose-6-phosphate isomerase: ETAF_1544.
- UDP-glucose <=> UDP-alpha-D-galactose (R00291, EC 5.1.3.2). Catalysed by UDP-glucose 4-epimerase: ETAF_2305, ETAF_1119.
- D-Glucosamine 6-phosphate => D-Fructose 6-phosphate. D-Glucosamine 6-phosphate + H2O <=> D-Fructose 6-phosphate + Ammonia (R00765, EC 3.5.99.6). Catalysed by glucosamine-6-phosphate deaminase: ETAF_2357.
- UDP-N-acetyl-alpha-D-glucosamine <=> UDP-N-acetyl-D-mannosamine (R00420, EC 5.1.3.14). Catalysed by UDP-N-acetylglucosamine 2-epimerase (non-hydrolysing): ETAF_0076.
- N-Acetyl-D-mannosamine => N-Acetyl-D-mannosamine 6-phosphate. ATP + N-Acetyl-D-mannosamine <=> ADP + N-Acetyl-D-mannosamine 6-phosphate (R02705, EC 2.7.1.60). Catalysed by N-acylmannosamine kinase: ETAF_1286, ETAF_0471.
- N-Acetyl-D-mannosamine 6-phosphate <=> N-Acetyl-D-glucosamine 6-phosphate. N-Acetyl-D-glucosamine 6-phosphate <=> N-Acetyl-D-mannosamine 6-phosphate (R02087, EC 5.1.3.9). Catalysed by N-acylglucosamine-6-phosphate 2-epimerase: ETAF_0472.
- N-Acetyl-D-glucosamine 6-phosphate => D-Glucosamine 6-phosphate. N-Acetyl-D-glucosamine 6-phosphate + H2O <=> D-Glucosamine 6-phosphate + Acetate (R02059, EC 3.5.1.25). Catalysed by N-acetylglucosamine-6-phosphate deacetylase: ETAF_2358.
- N-Acetyl-D-glucosamine => N-Acetyl-D-glucosamine 6-phosphate. Protein N(pi)-phospho-L-histidine + N-Acetyl-D-glucosamine <=> Protein histidine + N-Acetyl-D-glucosamine 6-phosphate (R05199, EC 2.7.1.193). Catalysed by sugar PTS system EIIA component: ETAF_1056; N-acetylglucosamine PTS system EIICBA or EIICB component: ETAF_2356.
- Chitobiose => N-Acetyl-D-glucosamine. Chitobiose + H2O <=> 2 N-Acetyl-D-glucosamine (R00022, EC 3.2.1.52). Catalysed by beta-N-acetylhexosaminidase: ETAF_1701; hexosaminidase: ETAF_2352.
- N-Acetylmuramic acid 6-phosphate <=> N-Acetyl-D-glucosamine 6-phosphate. (R)-Lactate + N-Acetyl-D-glucosamine 6-phosphate <=> N-Acetylmuramic acid 6-phosphate + H2O (R08555, EC 4.2.1.126). Catalysed by N-acetylmuramic acid 6-phosphate etherase: ETAF_0855.
- N-Acetylmuramate => N-Acetylmuramic acid 6-phosphate. N-Acetylmuramate + Protein N(pi)-phospho-L-histidine <=> N-Acetylmuramic acid 6-phosphate + Protein histidine (R08559, EC 2.7.1.192). Catalysed by sugar PTS system EIIA component: ETAF_1056.
- alpha-D-Glucose 6-phosphate <=> beta-D-Fructose 6-phosphate (R02740, EC 5.3.1.9). Catalysed by glucose-6-phosphate isomerase: ETAF_0175.
- alpha-D-Glucose 6-phosphate <=> D-Fructose 6-phosphate (R13199, EC 5.3.1.9). Catalysed by glucose-6-phosphate isomerase: ETAF_0175.
- D-Glucose 1-phosphate <=> ADP-glucose. ATP + D-Glucose 1-phosphate <=> Diphosphate + ADP-glucose (R00948, EC 2.7.7.27). Catalysed by glucose-1-phosphate adenylyltransferase: ETAF_2994, ETAF_2997.
- D-Mannose => D-Mannose 6-phosphate. Protein N(pi)-phospho-L-histidine + D-Mannose <=> Protein histidine + D-Mannose 6-phosphate (R02630, EC 2.7.1.191). Catalysed by mannose PTS system EIIAB component: ETAF_1448; mannose PTS system EIIC component: ETAF_1447; mannose PTS system EIID component: ETAF_1446.
- D-Fructose => D-Fructose 6-phosphate. ATP + D-Fructose <=> ADP + D-Fructose 6-phosphate (R00760, EC 2.7.1.4). Catalysed by fructokinase: ETAF_1002.
- D-Glucose => alpha-D-Glucose 6-phosphate. Protein N(pi)-phospho-L-histidine + D-Glucose <=> Protein histidine + alpha-D-Glucose 6-phosphate (R02738, EC 2.7.1.199). Catalysed by sugar PTS system EIIA component: ETAF_1056; glucose PTS system EIICB or EIICBA component: ETAF_1889.

Other genes on the map:
- ETAF_1122: N-acetylneuraminate synthase [K01654; EC 2.5.1.56]
- ETAF_0864: N-acetylneuraminate lyase [K01639; EC 4.1.3.3]
- ETAF_1284: N-acetylneuraminate lyase [K01639; EC 4.1.3.3]
- ETAF_1123: N-Acetylneuraminate cytidylyltransferase [K00983; EC 2.7.7.43]
- ETAF_0077: UDP-N-acetyl-D-mannosamine dehydrogenase [K02472; EC 1.1.1.336]
- ETAF_1205: Polymyxin resistance protein ArnA-DH, UDP-glucuronic acid decarboxylase [K10011; EC 2.1.2.13, 1.1.1.305]
- ETAF_1203: UDP-4-amino-4-deoxy-L-arabinose--oxoglutarate aminotransferase [K07806; EC 2.6.1.87]
- ETAF_1204: Polymyxin resistance protein ArnC, glycosyl transferase [K10012; EC 2.4.2.53]
- ETAF_1206: Polymyxin resistance protein PmrJ [K13014; EC 3.5.1.-]

Compounds on the reference map, across all species:
UDP-glucose; D-Glucose; UDP-N-acetyl-alpha-D-glucosamine; UDP-alpha-D-galactose; D-Fructose 6-phosphate; D-Fructose; GDP-mannose; D-Glucose 1-phosphate; CMP-N-acetylneuraminate; N-Acetyl-D-glucosamine; D-Mannose; UDP-glucuronate; D-Xylose; UDP-D-xylose; D-Glucuronate; UDP-N-acetyl-D-galactosamine; D-Arabinose; L-Arabinose; alpha-D-Glucose; N-Acetylneuraminate; D-Mannose 6-phosphate; GDP-L-fucose; D-Glucosamine; D-Galacturonate; D-Glucosamine 6-phosphate; N-Acetyl-D-glucosamine 6-phosphate; GDP-glucose; alpha-D-Galactose 1-phosphate; Chitin; ADP-glucose; CDP-glucose; UDP-D-galacturonate; D-Mannose 1-phosphate; N-Acetyl-D-mannosamine; alpha-D-Glucose 6-phosphate; Pectin; Chitosan; UDP-L-arabinose; GDP-D-mannuronate; alpha-D-Galactose; Ferricytochrome b5; Ferrocytochrome b5; L-Fucose; UDP-N-acetylmuramate; N-Acetyl-D-galactosamine; UDP-N-acetyl-D-mannosamine; CDP-4-dehydro-6-deoxy-D-glucose; GDP-4-dehydro-6-deoxy-D-mannose; UDP-apiose; Chitobiose; CDP-abequose; UDP-L-rhamnose; GDP-L-galactose; 1,4-beta-D-Xylan; Arabinan; N-Acetylmuramate; GDP-6-deoxy-D-talose; L-Fucose 1-phosphate; GDP-6-deoxy-D-mannose; N-Glycoloyl-neuraminate; CDP-3,6-dideoxy-D-glucose; CDP-3,6-dideoxy-D-mannose; CMP-N-glycoloylneuraminate; UDP-alpha-D-galactofuranose; beta-L-Arabinose 1-phosphate; 1-Phospho-alpha-D-galacturonate; UDP-4-dehydro-6-deoxy-D-glucose; N-Acetyl-D-mannosamine 6-phosphate; CDP-4-dehydro-3,6-dideoxy-D-glucose; N-Acetyl-alpha-D-glucosamine 1-phosphate; UDP-N-acetyl-2-amino-2-deoxy-D-glucuronate; UDP-2-acetamido-4-dehydro-2,6-dideoxyglucose; UDP-2-acetamido-4-amino-2,4,6-trideoxy-alpha-D-glucose; UDP-N-acetyl-3-(1-carboxyvinyl)-D-glucosamine; D-Glucuronate 1-phosphate; D-Glucosaminide; alpha-D-Glucosamine 1-phosphate; UDP-N-acetyl-D-mannosaminouronate; N-Acetylneuraminate 9-phosphate; D-Galactosamine 6-phosphate; UDP-6-sulfoquinovose; UDP-N-acetyl-D-galactosaminuronic acid; GDP-L-gulose; UDP-L-Ara4N; UDP-L-Ara4FN; UDP-L-Ara4O; Undecaprenyl phosphate alpha-L-Ara4FN; Undecaprenyl phosphate alpha-L-Ara4N; alpha-D-Arabinopyranose 1-phosphate; N-Acetylmuramic acid 6-phosphate; GDP-D-arabinopyranose; CDP-4-dehydro-3,6-dideoxy-D-glucose epimer; CDP-ascarylose; UDP-4-keto-rhamnose; N-Acetyl-alpha-D-galactosamine 1-phosphate; UDP-L-arabinofuranose; UDP-2,3-diacetamido-2,3-dideoxy-alpha-D-glucuronate; UDP-2,3-diacetamido-2,3-dideoxy-alpha-D-mannuronate; 1,6-Anhydro-N-acetyl-beta-muramate; UDP-2-acetamido-2,6-dideoxy-beta-L-arabino-hexos-4-ulose; UDP-4-amino-4,6-dideoxy-N-acetyl-beta-L-altrosamine; UDP-2,4-bis(acetamido)-2,4,6-trideoxy-beta-L-altropyranose; 2,4-Bis(acetamido)-2,4,6-trideoxy-beta-L-altropyranose; Pseudaminic acid; CMP-pseudaminic acid; UDP-N,N'-diacetylbacillosamine; UDP-2-acetamido-3-amino-2,3-dideoxy-alpha-D-glucuronate; UDP-2-acetamido-2-deoxy-alpha-D-ribo-hex-3-uluronate; N,N'-Diacetyllegionaminate; CMP-N,N'-diacetyllegionaminate; 2,4-Diacetamido-2,4,6-trideoxy-D-mannopyranose; GDP-4-amino-4,6-dideoxy-alpha-D-mannose; GDP-4-acetamido-4,6-dideoxy-alpha-D-mannose; 3-Deoxy-D-glycero-D-galacto-non-2-ulopyranosonate; N-Acetylmuramic acid alpha-1-phosphate; 3-Deoxy-D-glycero-D-galacto-non-2-ulopyranosonate 9-phosphate; CMP-3-deoxy-D-glycero-D-galacto-non-2-ulopyranosonate; alpha-D-Galactosamine 1-phosphate

Modules complete in this genome:
- UDP-Glc biosynthesis, Glc => UDP-Glc (M00549)
- UDP-Gal biosynthesis, Gal => UDP-Gal (M00554)
- UDP-GlcNAc biosynthesis, prokaryotes, Fru-6P => UDP-GlcNAc (M00909)
- UDP-MurNAc biosynthesis, Fru-6P => UDP-MurNAc (M00995)
- UDP-GlcA/GalA biosynthesis, UDP-Glc => UDP-GlcA => UDP-GalA (M00999)

Related pathways:
- Glycolysis / Gluconeogenesis; Pentose and glucuronate interconversions; Fructose and mannose metabolism; Galactose metabolism; Ascorbate and aldarate metabolism; Starch and sucrose metabolism; Polyketide sugar unit biosynthesis; Acarbose and validamycin biosynthesis; Lipopolysaccharide biosynthesis; Peptidoglycan biosynthesis
